EMBL GEMs Pontibacter actiniarum DSM 19842: Citric Acid Cycle
Organism: Pontibacter actiniarum DSM 19842
11 reactions and 15 genes.
The model file names no subsystems; reactions are grouped by the subsystem or pathway that their identifiers have in BiGG, VMH, KEGG or MetaCyc, so a group may be only a fragment of its pathway.

1. Oxoglutarate dehydrogenase (dihydrolipoamide S-succinyltransferase) (AKGDb), EC 2.3.1.61
   CoA + S Succinyldihydrolipoamide → Succinyl-CoA + Dihydrolipoamide  (cytosol)
   Genes: WP_025607639.1 or WP_025608888.1

2. Succinyl-CoA synthetase (ADP-forming) (SUCOAS), EC 6.2.1.5
   ATP + CoA + Succinate ⇌ ADP + Phosphate + Succinyl-CoA  (cytosol)
   Genes: WP_025606965.1 and WP_025607971.1

3. Fumarase (FUM), EC 4.2.1.2
   Fumarate + H2O ⇌ L-Malate  (cytosol)
   Genes: WP_025608630.1

4. Malate dehydrogenase (MDH), EC 1.1.1.37
   L-Malate + NAD+ ⇌ H+ + NADH + Oxaloacetate  (cytosol)
   Genes: WP_025606295.1 or WP_025607844.1 or WP_036777603.1

5. Citrate synthase (CS), EC 2.3.3.3
   Acetyl-CoA + H2O + Oxaloacetate → Citrate + CoA + H+  (cytosol)
   Genes: WP_025605856.1

6. Aconitase (ACONT), EC 4.2.1.3
   Citrate ⇌ Isocitrate  (cytosol)
   Genes: WP_025607047.1

7. Isocitrate dehydrogenase (NADP) (ICDHyr), EC 1.1.1.42
   Isocitrate + NADP+ ⇌ 2-Oxoglutarate + CO2 + NADPH  (cytosol)
   Genes: WP_025608046.1

8. 2-Oxogluterate dehydrogenase (AKGDH), EC 2.3.1.61
   2-Oxoglutarate + CoA + NAD+ → CO2 + NADH + Succinyl-CoA  (cytosol)
   Genes: WP_025608887.1 and WP_025608888.1 and WP_025608890.1

9. 2 oxoglutarate decarboxylase (OXGDC), EC 4.1.1.71
   2-Oxoglutarate + H+ → CO2 + Succinic semialdehyde  (cytosol)
   Genes: WP_025606435.1 or WP_025608887.1

10. Malate dehydrogenase (ubiquinone 8 as acceptor) (MDH2)
   L-Malate + Ubiquinone-8 → Oxaloacetate + Ubiquinol-8  (cytosol)
   Genes: WP_025608650.1

11. Malate dehydrogenase (menaquinone 8 as acceptor) (MDH3)
   L-Malate + Menaquinone 8 → Menaquinol 8 + Oxaloacetate  (cytosol)
   Genes: WP_025608650.1

Genes: WP_025607047.1, WP_025607639.1, WP_025608888.1, WP_025608887.1, WP_025608890.1, WP_025605856.1, WP_025608630.1, WP_025608046.1, WP_025606295.1, WP_025607844.1, WP_036777603.1, WP_025608650.1, WP_025606435.1, WP_025606965.1, WP_025607971.1